EMBL GEMs Nitrosomonas mobilis: Anaplerotic Reactions
Organism: Nitrosomonas mobilis
4 reactions and 4 genes.
The model file names no subsystems; reactions are grouped by the subsystem or pathway that their identifiers have in BiGG, VMH, KEGG or MetaCyc, so a group may be only a fragment of its pathway.

1. Malic enzyme (NAD), EC 1.1.1.39
   L-Malate + NAD+ => CO2 + NADH + Pyruvate  (cytosol)
   Genes: WP_090288468.1

2. Inorganic diphosphatase, EC 3.6.1.1
   H2O + Diphosphate => H+ + 2 Phosphate  (cytosol)
   Genes: WP_090285075.1 or WP_090287536.1

3. Inorganic triphosphatase, EC 3.6.1.25
   H2O + Inorganic triphosphate => H+ + Phosphate + Diphosphate  (cytosol)
   Genes: WP_090287536.1

4. Phosphoenolpyruvate carboxylase, EC 4.1.1.31
   CO2 + H2O + Phosphoenolpyruvate => H+ + Oxaloacetate + Phosphate  (cytosol)
   Genes: WP_090288191.1